# Solute transport > carrier-mediated transport > MOP superfamily > MATE family > metabolite transporter (EDS5)

Organism: Anthoceros agrestis
Source: MapMan bin assignment (PLAZA 5.0)

Genes assigned to this bin (1):
- AagrBONN_evm.TU.Sc2ySwM_117.3968

Identifier: 24.2.4.1.2
Parent bin: Solute transport > carrier-mediated transport > MOP superfamily > MATE family
